# Lamb3
Organism: Rattus norvegicus

Receptors in cell-cell communication lists:
Itga3: listed by ConnectomeDB2025; inferred from the human pair; PMID 16413178, 2032285
Itga6: listed by ConnectomeDB2025; inferred from the human pair; PMID 12123670, 16413178
Itgb1 (Integrin beta-1): listed by ConnectomeDB2025; inferred from the human pair; PMID 12123670, 16413178
Itgb4 (Integrin beta-4): listed by ConnectomeDB2025; inferred from the human pair; PMID 16413178